Organism: Salvia bowleyana
Source: MapMan bin assignment (PLAZA 5.0)

Protein (5):
SalBow1G0087, SalBow1G1187, SalBow5G5227, SalBow6G5116, SalBow6G6653

MapMan bin: External stimuli response > pathogen > defense mechanisms > WRKY33-dependent plant immunity
Identifier: 26.9.3.3
Parent bin: External stimuli response > pathogen > defense mechanisms
Child terms with annotated genes: External stimuli response > pathogen > defense mechanisms > WRKY33-dependent plant immunity > WRKY33-activating protein (SIB) (5)
